Methane metabolism in [Eubacterium] eligens (metagenomic species pangenome msp_0029)
Subsystem of Gut microbiome atlas model msp_0029, a genome-scale metabolic model of [Eubacterium] eligens (metagenomic species pangenome msp_0029). It holds 6 reactions.
The model file names no subsystems; reactions are grouped by the subsystem or pathway that their identifiers have in BiGG, VMH, KEGG or MetaCyc, so a group may be only a fragment of its pathway.

reaction | equation | compartment | EC | gene rule | PMID
rxn06299: Hydrogen:(acceptor) oxidoreductase | Coenzyme F420 + H2 → Reduced coenzyme F420 | cytosol | 1.12.98.1 | - | -
rxn07849 | H2O + Formylmethanofuran ⇌ Formate + Methanofuran | cytosol | 1.2.99.5 | - | -
rxn00103: Formate:NADP+ oxidoreductase | NADP + Formate → NADPH + CO2 | cytosol | 1.2.1.43 | - | -
rxn00545: ATP:D-fructose-6-phosphate 1-phosphotransferase | ATP + D-fructose-6-phosphate → ADP + D-fructose-1,6-bisphosphate | cytosol | 2.7.1.11 | - | -
rxn00549: D-Fructose-1,6-bisphosphate 1-phosphohydrolase | H2O + D-fructose-1,6-bisphosphate → Phosphate + H+ + D-fructose-6-phosphate | cytosol | 3.1.3.11 | - | -
rxn00786: D-Fructose-1,6-bisphosphate D-glyceraldehyde-3-phosphate-lyase | D-fructose-1,6-bisphosphate ⇌ Glycerone-phosphate + Glyceraldehyde3-phosphate | cytosol | 4.1.2.13 | - | -